EMBL GEMs Thaumasiovibrio subtropicus C4V358: Tyrosine, Tryptophan, and Phenylalanine Metabolism
Organism: Thaumasiovibrio subtropicus C4V358
20 reactions and 23 genes.
The model file names no subsystems; reactions are grouped by the subsystem or pathway that their identifiers have in BiGG, VMH, KEGG or MetaCyc, so a group may be only a fragment of its pathway.

1. 3-deoxy-D-arabino-heptulosonate 7-phosphate synthetase (DDPA), EC 2.5.1.54
   D-Erythrose 4-phosphate + H2O + Phosphoenolpyruvate => 2-Dehydro-3-deoxy-D-arabino-heptonate 7-phosphate + Phosphate  (cytosol)
   Genes: WP_087017780.1 or WP_087019091.1 or WP_087019814.1 or WP_087020101.1

2. 3-dehydroquinate synthase (DHQS), EC 4.2.3.4
   2-Dehydro-3-deoxy-D-arabino-heptonate 7-phosphate => 3-Dehydroquinate + Phosphate  (cytosol)
   Genes: WP_087020799.1

3. 3-dehydroquinate dehydratase, irreversible (DHQTi), EC 4.2.1.10
   3-Dehydroquinate => 3-Dehydroshikimate + H2O  (cytosol)
   Genes: WP_087026788.1

4. Shikimate dehydrogenase (SHK3Dr), EC 1.1.1.282
   3-Dehydroshikimate + H+ + NADPH <=> NADP+ + Shikimate  (cytosol)
   Genes: WP_087023563.1

5. Shikimate kinase (SHKK), EC 2.7.1.71
   ATP + Shikimate => ADP + H+ + Shikimate 5-phosphate  (cytosol)
   Genes: WP_087020796.1

6. 3-phosphoshikimate 1-carboxyvinyltransferase (PSCVT), EC 2.5.1.19
   Phosphoenolpyruvate + Shikimate 5-phosphate <=> 5-O-(1-Carboxyvinyl)-3-phosphoshikimate + Phosphate  (cytosol)
   Genes: WP_087017865.1

7. Chorismate synthase (CHORS), EC 4.2.3.5
   5-O-(1-Carboxyvinyl)-3-phosphoshikimate => Chorismate + Phosphate  (cytosol)
   Genes: WP_087020368.1

8. Anthranilate synthase (ANS), EC 4.1.3.27
   Chorismate + L-Glutamine => Anthranilate + L-Glutamate + H+ + Pyruvate  (cytosol)
   Genes: WP_087019805.1 and WP_087019811.1

9. Anthranilate phosphoribosyltransferase (ANPRT), EC 2.4.2.18
   Anthranilate + 5-Phospho-alpha-D-ribose 1-diphosphate => Diphosphate + N-(5-Phospho-D-ribosyl)anthranilate  (cytosol)
   Genes: WP_087019805.1

10. Phosphoribosylanthranilate isomerase (irreversible) (PRAIi), EC 5.3.1.24
   N-(5-Phospho-D-ribosyl)anthranilate => 1-(2-Carboxyphenylamino)-1-deoxy-D-ribulose 5-phosphate  (cytosol)
   Genes: WP_087019802.1

11. Indole-3-glycerol-phosphate synthase (IGPS), EC 4.1.1.48
   1-(2-Carboxyphenylamino)-1-deoxy-D-ribulose 5-phosphate + H+ => C'-(3-Indolyl)-glycerol 3-phosphate + CO2 + H2O  (cytosol)
   Genes: WP_087019802.1

12. Tryptophan synthase (indoleglycerol phosphate) (TRPS1), EC 4.2.1.20
   C'-(3-Indolyl)-glycerol 3-phosphate + L-Serine => Glyceraldehyde 3-phosphate + H2O + L-Tryptophan  (cytosol)
   Genes: WP_087019796.1 and WP_087019799.1

13. Tryptophan synthase (indoleglycerol phosphate) (TRPS3), EC 4.2.1.20
   C'-(3-Indolyl)-glycerol 3-phosphate => Glyceraldehyde 3-phosphate + Indole  (cytosol)
   Genes: WP_087019796.1 and WP_087019799.1

14. Tryptophan synthase (indole) (TRPS2), EC 4.2.1.20
   Indole + L-Serine => H2O + L-Tryptophan  (cytosol)
   Genes: WP_087016913.1 or (WP_087019796.1 and WP_087019799.1)

15. Phenylalanine transaminase (PHETA1), EC 2.6.1.9
   2-Oxoglutarate + L-Phenylalanine <=> L-Glutamate + Phenylpyruvate  (cytosol)
   Genes: WP_087018532.1 or WP_087018810.1 or WP_087023615.1 or WP_087024635.1

16. Tyrosine transaminase (TYRTA), EC 2.6.1.1, 2.6.1.5, 2.6.1.57
   2-Oxoglutarate + L-Tyrosine <=> 3-(4-Hydroxyphenyl)pyruvate + L-Glutamate  (cytosol)
   Genes: WP_087018532.1 or WP_087018810.1 or WP_087024635.1

17. Chorismate mutase (CHORM), EC 5.4.99.5
   Chorismate => Prephenate  (cytosol)
   Genes: WP_087019087.1 or WP_087019089.1 or WP_087019814.1

18. Prephenate dehydrogenase (PPND), EC 1.3.1.12
   NAD+ + Prephenate => 3-(4-Hydroxyphenyl)pyruvate + CO2 + NADH  (cytosol)
   Genes: WP_087019089.1

19. Prephenate dehydratase (PPNDH), EC 4.2.1.91
   H+ + Prephenate => CO2 + H2O + Phenylpyruvate  (cytosol)
   Genes: WP_087019087.1

20. Indole 3 pyruvate decarboxylase (INDPYRD), EC 4.1.1.74
   H+ + Indolepyruvate <=> CO2 + Indole 3 acetaldehyde  (cytosol)
   Genes: WP_087025494.1